L-lysine biosynthesis via AAA pathway in Trichoderma virens Gv29-8

Class: Amino-acid biosynthesis. Proteins placed by automatic annotation (unreviewed entries).

Sub-pathway: L-alpha-aminoadipate from 2-oxoglutarate
Step 1 of 5: homocitrate synthase (EC 2.3.3.14). Genes: TRIVIDRAFT_229232 (G9MHB2), TRIVIDRAFT_28038 (G9MRA8)
  acetyl-CoA + 2-oxoglutarate + H2O = (2R)-homocitrate + CoA + H(+) [RHEA:12929]
Step 3 of 5: homoaconitate hydratase (EC 4.2.1.36). Genes: TRIVIDRAFT_193221 (G9N089), TRIVIDRAFT_231565 (G9N3E1)
  (2R,3S)-homoisocitrate = cis-homoaconitate + H2O [RHEA:15485]

Sub-pathway: L-lysine from L-alpha-aminoadipate (fungal route)
Step 1 of 3: L-aminoadipate-semialdehyde dehydrogenase (EC 1.2.1.31); L-2-aminoadipate reductase (EC 1.2.1.95). Genes: TRIVIDRAFT_41206 (G9N9N9)
  (S)-2-amino-6-oxohexanoate + NADP(+) + H2O = L-2-aminoadipate + NADPH + 2 H(+) [RHEA:12304]
  (S)-2-amino-6-oxohexanoate + NAD(+) + H2O = L-2-aminoadipate + NADH + 2 H(+) [RHEA:12308]
  (S)-2-amino-6-oxohexanoate + AMP + diphosphate + NADP(+) = L-2-aminoadipate + NADPH + ATP + H(+) [RHEA:46936]
Step 1 of 3: L-aminoadipate-semialdehyde dehydrogenase (EC 1.2.1.31); L-2-aminoadipate reductase (EC 1.2.1.95). Genes: TRIVIDRAFT_55364 (G9MEK1)
  (S)-2-amino-6-oxohexanoate + NAD(+) + H2O = L-2-aminoadipate + NADH + 2 H(+) [RHEA:12308]
  (S)-2-amino-6-oxohexanoate + AMP + diphosphate + NADP(+) = L-2-aminoadipate + NADPH + ATP + H(+) [RHEA:46936]
  (S)-2-amino-6-oxohexanoate + NADP(+) + H2O = L-2-aminoadipate + NADPH + 2 H(+) [RHEA:12304]
Step 3 of 3: saccharopine dehydrogenase (NAD(+), L-lysine-forming) (EC 1.5.1.7). Genes: TRIVIDRAFT_71705 (G9MLW5)
  L-saccharopine + NAD(+) + H2O = L-lysine + 2-oxoglutarate + NADH + H(+) [RHEA:12440]
